GMP biosynthesis in Bradyrhizobium amphicarpaeae

Class: Purine metabolism. Proteins placed by automatic annotation (unreviewed entries).

Sub-pathway: GMP from XMP (L-Gln route)
Step 1 of 1: GMP synthase (glutamine-hydrolyzing) (EC 6.3.5.2). Genes: guaA (CIT40_12600, A0A2U8Q5G6)
  XMP + L-glutamine + ATP + H2O = GMP + L-glutamate + AMP + diphosphate + 2 H(+) [RHEA:11680]
